A KEGG organism pathway
Organism: Anatilimnocola aggregata (Prokaryotes > Bacteria > Planctomycetota > Anatilimnocola)
Derived from the reference map by orthology, which does not show that the pathway is active here.

Genes:
  pdg (ETAA8_38560): Ultraviolet N-glycosylase/AP lyase [K10773; EC 3.2.2.-, 4.2.99.18]
  mutY (ETAA8_18670): A/G-specific adenine glycosylase [K03575; EC 3.2.2.31]
  ETAA8_18910: 3-methyladenine DNA glycosylase [K03652; EC 3.2.2.21]
  mutM (ETAA8_27580): Formamidopyrimidine-DNA glycosylase [K10563; EC 3.2.2.23, 4.2.99.18]
  fpg2 (ETAA8_42250): putative formamidopyrimidine-DNA glycosylase-like protein [K10563; EC 3.2.2.23, 4.2.99.18]
  ETAA8_02820: HhH-GPD superfamily base excision DNA repair protein [K01247; EC 3.2.2.21]
  tag (ETAA8_60440): DNA-3-methyladenine glycosylase 1 [K01246; EC 3.2.2.20]
  ETAA8_51780: Uracil DNA glycosylase superfamily protein [K21929; EC 3.2.2.27]
  ETAA8_64120: Uracil DNA glycosylase superfamily protein [K21929; EC 3.2.2.27]
  nfo (ETAA8_52360): Endonuclease 4 [K01151; EC 3.1.21.2]
  polA_1 (ETAA8_15240): DNA polymerase I [K02335; EC 2.7.7.7]
  recJ (ETAA8_24030): Single-stranded-DNA-specific exonuclease RecJ [K07462; EC 3.1.-.-]
  ligA (ETAA8_51980): DNA ligase [K01972; EC 6.5.1.2]

This pathway is Base excision repair - Anatilimnocola aggregata.
KEGG pathway aagg03410
Class: Genetic Information Processing > Replication and repair
